MapMan bin: Cell cycle organisation > mitosis and meiosis > meiotic recombination > meiotic double strand break initiation > meiotic topoisomerase-VI complex > component b/MTOP6b
Species: Brassica oleracea
Database: MapMan bin assignment (PLAZA 5.0)
Identifier: 13.3.5.2.1.2
Parent bin: Cell cycle organisation > mitosis and meiosis > meiotic recombination > meiotic double strand break initiation > meiotic topoisomerase-VI complex

Genes assigned to this bin (1):
- BolC1t03666H
